Glycolysis / Gluconeogenesis - Chondrus crispus (carragheen)
KEGG pathway ccp00010
Organism: Chondrus crispus (carragheen) (Eukaryotes > Plants > Red algae > Florideophyceae)
Derived from the reference map by orthology, which does not show that the pathway is active here.
Only part of this genome's gene assignments is listed here.
Class: Metabolism > Carbohydrate metabolism

Glycolysis is the process of converting glucose into pyruvate and generating small amounts of ATP (energy) and NADH (reducing power). It is a central pathway that produces important precursor metabolites: six-carbon compounds of glucose-6P and fructose-6P and three-carbon compounds of glycerone-P, glyceraldehyde-3P, glycerate-3P, phosphoenolpyruvate, and pyruvate. Acetyl-CoA, another important precursor metabolite, is produced by oxidative decarboxylation of pyruvate. When the enzyme genes of this pathway are examined in completely sequenced genomes, the reaction steps of three-carbon compounds from glycerone-P to pyruvate form a conserved core module, which is found in almost all organisms and which sometimes contains operon structures in bacterial genomes. Gluconeogenesis is a synthesis pathway of glucose from noncarbohydrate precursors. It is essentially a reversal of glycolysis with minor variations of alternative paths.

## Glycolysis (Embden-Meyerhof pathway), glucose => pyruvate (module M00001, complete in this genome)
Step 1: alpha-D-Glucose => alpha-D-Glucose 6-phosphate. ATP + alpha-D-Glucose <=> ADP + alpha-D-Glucose 6-phosphate (R01786, EC 2.7.1.2). Catalysed by glucokinase: CHC_T00001373001.
Step 2: alpha-D-Glucose 6-phosphate <=> D-Fructose 6-phosphate (R13199, EC 5.3.1.9). Catalysed by glucose-6-phosphate isomerase: CHC_T00008268001, CHC_T00009370001.
Step 3: D-Fructose 6-phosphate => D-Fructose 1,6-bisphosphate. ATP + D-Fructose 6-phosphate <=> ADP + D-Fructose 1,6-bisphosphate (R00756, EC 2.7.1.11). Catalysed by 6-phosphofructokinase 1: CHC_T00009387001.
Step 4: D-Fructose 1,6-bisphosphate <=> Glycerone phosphate + D-Glyceraldehyde 3-phosphate (R01068, EC 4.1.2.13). Catalysed by fructose-bisphosphate aldolase, class I: CHC_T00003826001, CHC_T00008397001, CHC_T00008586001.
Step 5: Glycerone phosphate <=> D-Glyceraldehyde 3-phosphate. D-Glyceraldehyde 3-phosphate <=> Glycerone phosphate (R01015, EC 5.3.1.1). Catalysed by triosephosphate isomerase (TIM): CHC_T00009126001, CHC_T00009545001.
Step 6: D-Glyceraldehyde 3-phosphate <=> 3-Phospho-D-glyceroyl phosphate. D-Glyceraldehyde 3-phosphate + Orthophosphate + NAD+ <=> 3-Phospho-D-glyceroyl phosphate + NADH + H+ (R01061, EC 1.2.1.12). Catalysed by glyceraldehyde 3-phosphate dehydrogenase (phosphorylating): CHC_T00009523001.
Step 7: 3-Phospho-D-glyceroyl phosphate <=> 3-Phospho-D-glycerate. ATP + 3-Phospho-D-glycerate <=> ADP + 3-Phospho-D-glyceroyl phosphate (R01512, EC 2.7.2.3). Catalysed by phosphoglycerate kinase: CHC_T00004105001, CHC_T00009179001.
Step 8: 3-Phospho-D-glycerate <=> 2-Phospho-D-glycerate. 2-Phospho-D-glycerate <=> 3-Phospho-D-glycerate (R01518, EC 5.4.2.12). Catalysed by 2,3-bisphosphoglycerate-independent phosphoglycerate mutase: CHC_T00000449001, CHC_T00001519001, CHC_T00004201001, CHC_T00007707001.
Step 9: 2-Phospho-D-glycerate <=> Phosphoenolpyruvate. 2-Phospho-D-glycerate <=> Phosphoenolpyruvate + H2O (R00658, EC 4.2.1.11). Catalysed by enolase 1/2/3: CHC_T00008490001, CHC_T00008696001, CHC_T00009127001.
Step 10: Phosphoenolpyruvate => Pyruvate. ATP + Pyruvate <=> ADP + Phosphoenolpyruvate (R00200, EC 2.7.1.40). Catalysed by pyruvate kinase: CHC_T00008482001, CHC_T00008530001, CHC_T00008652001.

## Pyruvate oxidation, pyruvate => acetyl-CoA (module M00307, complete in this genome)
Step 1: Pyruvate + Thiamin diphosphate => 2-(alpha-Hydroxyethyl)thiamine diphosphate. Pyruvate + Thiamin diphosphate <=> 2-(alpha-Hydroxyethyl)thiamine diphosphate + CO2 (R00014, EC 1.2.4.1). Catalysed by pyruvate dehydrogenase E1 component subunit alpha: pdhA (CHC_725), CHC_T00008732001; pyruvate dehydrogenase E1 component subunit beta: CHC_T00008442001.
Step 2: 2-(alpha-Hydroxyethyl)thiamine diphosphate + Enzyme N6-(lipoyl)lysine <=> [Dihydrolipoyllysine-residue acetyltransferase] S-acetyldihydrolipoyllysine + Thiamin diphosphate (R03270, EC 1.2.4.1). Catalysed by pyruvate dehydrogenase E1 component subunit alpha: pdhA, CHC_T00008732001; pyruvate dehydrogenase E1 component subunit beta: CHC_T00008442001.
Step 3: [Dihydrolipoyllysine-residue acetyltransferase] S-acetyldihydrolipoyllysine <=> Acetyl-CoA + Enzyme N6-(dihydrolipoyl)lysine. Acetyl-CoA + Enzyme N6-(dihydrolipoyl)lysine <=> CoA + [Dihydrolipoyllysine-residue acetyltransferase] S-acetyldihydrolipoyllysine (R02569, EC 2.3.1.12). Catalysed by pyruvate dehydrogenase E2 component (dihydrolipoyllysine-residue acetyltransferase): CHC_T00004322001, CHC_T00007380001, CHC_T00007488001.
* Alternative to steps 1-3: Pyruvate => Acetyl-CoA. Pyruvate + CoA + NAD+ <=> Acetyl-CoA + CO2 + NADH + H+ (R00209, EC 1.2.1.104). Catalysed by pyruvate dehydrogenase E1 component subunit alpha: pdhA, CHC_T00008732001; pyruvate dehydrogenase E1 component subunit beta: CHC_T00008442001; dihydrolipoyl dehydrogenase: CHC_T00008441001, CHC_T00010287001; pyruvate dehydrogenase E2 component (dihydrolipoyllysine-residue acetyltransferase): CHC_T00004322001, CHC_T00007380001, CHC_T00007488001.
Step 4: Enzyme N6-(dihydrolipoyl)lysine <=> Enzyme N6-(lipoyl)lysine. Enzyme N6-(dihydrolipoyl)lysine + NAD+ <=> Enzyme N6-(lipoyl)lysine + NADH + H+ (R07618, EC 1.8.1.4). Catalysed by dihydrolipoyl dehydrogenase: CHC_T00008441001, CHC_T00010287001.

## Further reactions
* D-Fructose 1,6-bisphosphate => D-Fructose 6-phosphate. D-Fructose 1,6-bisphosphate + H2O <=> D-Fructose 6-phosphate + Orthophosphate (R00762, EC 3.1.3.11). Catalysed by fructose-1,6-bisphosphatase I: CHC_T00008537001, CHC_T00008570001.
* beta-D-Glucose => beta-D-Glucose 6-phosphate. ATP + beta-D-Glucose <=> ADP + beta-D-Glucose 6-phosphate (R01600, EC 2.7.1.2). Catalysed by glucokinase: CHC_T00001373001.
* alpha-D-Glucose 6-phosphate <=> beta-D-Glucose 6-phosphate (R02739, EC 5.1.3.15, 5.3.1.9). Catalysed by glucose-6-phosphate 1-epimerase: CHC_T00003643001, CHC_T00004205001; glucose-6-phosphate isomerase: CHC_T00008268001, CHC_T00009370001.
* alpha-D-Glucose 6-phosphate <=> beta-D-Fructose 6-phosphate (R02740, EC 5.3.1.9). Catalysed by glucose-6-phosphate isomerase: CHC_T00008268001, CHC_T00009370001.
* D-Fructose 6-phosphate <=> D-Fructose 1,6-bisphosphate. Diphosphate + D-Fructose 6-phosphate <=> Orthophosphate + D-Fructose 1,6-bisphosphate (R00764, EC 2.7.1.90). Catalysed by diphosphate-dependent phosphofructokinase: CHC_T00007415001.
* Acetate => Acetyl-CoA. ATP + Acetate + CoA <=> AMP + Diphosphate + Acetyl-CoA (R00235, EC 6.2.1.1). Catalysed by acetyl-CoA synthetase: CHC_T00008320001.
* Acetaldehyde <=> Acetate. Acetaldehyde + NADP+ + H2O <=> Acetate + NADPH + H+ (R00711, EC 1.2.1.5). Catalysed by aldehyde dehydrogenase (NAD(P)+): CHC_T00008341001.
* Ethanol <=> Acetaldehyde. Ethanol + NAD+ <=> Acetaldehyde + NADH + H+ (R00754, EC 1.1.1.1). Catalysed by S-(hydroxymethyl)glutathione dehydrogenase / alcohol dehydrogenase: CHC_T00010066001.
* D-Glucose 1-phosphate <=> alpha-D-Glucose 6-phosphate (R00959, EC 5.4.2.2). Catalysed by phosphoglucomutase: CHC_T00002564001, CHC_T00008779001; phosphoglucomutase / phosphopentomutase: CHC_T00005896001.

## Modules complete in this genome
* Glycolysis, core module involving three-carbon compounds (M00002)
* Glycolysis (Embden-Meyerhof pathway), glucose => pyruvate (M00001)
* Pyruvate oxidation, pyruvate => acetyl-CoA (M00307)
